Metabolic network seed_Seed300852_3 of Thermus thermophilus (strain ATCC 27634 / DSM 579 / HB8): one group of reactions.

- L-Glutamate:ammonia ligase (ADP-forming) (rxn00187): ATP + NH4(+) + L-glutamate => ADP + H(+) + L-glutamine + phosphate [cytoplasm]. Genes: peg.1582
- Undecaprenyl-diphospho-N-acetylmuramoyl-(N-acetylglucosamine)- (rxn03406): ATP + NH4(+) + undecaprenyldiphospho-N-acetyl-(N-acetylglucosaminyl)muramoyl-L-alanyl-D-glutamyl-L-lysyl-D-alanyl-D-alanine => ADP + undecaprenyldiphospho-N-acetyl-(N-acetylglucosaminyl)muramoyl-L-alanyl-D-glutaminyl-L-lysyl-D-alanyl-D-alanine + phosphate [cytoplasm]. Genes: peg.1582
- (R)-Pantoate:beta-alanine ligase (AMP-forming) (rxn01791): ATP + beta-alanine + (R)-pantoate => diphosphate + AMP + H(+) + (R)-pantothenate [cytoplasm]. Genes: peg.1115
- (R)-4'-Phosphopantothenate:L-cysteine ligase (rxn12512): ATP + (R)-4'-phosphopantothenate + L-cysteine => diphosphate + AMP + H(+) + N-[(R)-4-phosphopantothenoyl]-L-cysteine [cytoplasm]. Genes: peg.1872
- 2-(Formamido)-N1-(5-phosphoribosyl)acetamidine cyclo-ligase (ADP-forming) (rxn02937): 5-amino-1-(5-phospho-beta-D-ribosyl)imidazole + ADP + H(+) + phosphate <=> 2-formamido-N(1)-(5-O-phospho-beta-D-ribosyl)acetamidine + ATP [cytoplasm]. Genes: peg.398
- 10-Formyltetrahydrofolate:L-glutamate ligase (ADP-forming) (rxn01210): (6R)-10-formyltetrahydrofolate + ATP + 2 H(+) + L-glutamate => ADP + (6R)-10-Formyltetrahydropteroyldiglutamate + phosphate [cytoplasm]. Genes: peg.374 or peg.1619
- 7,8-dihydropteroate:L-glutamate ligase (ADP-forming) (rxn01603): ATP + 7,8-dihydropteroate + L-glutamate => ADP + H(+) + 7,8-dihydrofolate + phosphate [cytoplasm]. Genes: peg.374 or peg.1619
- Tetrahydrofolate:L-glutamate gamma-ligase (ADP-forming) (rxn00689): (6S)-5,6,7,8-tetrahydrofolate + ATP + 2 H(+) + L-glutamate => tetrahydrofolyl-poly(glutamic acid) macromolecule + ADP + phosphate [cytoplasm]. Genes: peg.374 or peg.1619
- UDP-N-acetylmuramoyl-L-alanyl-D-glutamyl-meso-2,6-diaminoheptanedioate:D-alanyl-D-alanine ligase(ADP-forming) (rxn03164): D-alanyl-D-alanine + ATP + UDP-N-acetyl-alpha-D-muramoyl-L-alanyl-gamma-D-glutamyl-meso-2,6-diaminopimelate => ADP + UDP-N-acetylmuramoyl-L-alanyl-D-glutamyl-6-carboxy-L-lysyl-D-alanyl- D-alanine + phosphate [cytoplasm]. Genes: peg.1248
- UDP-N-acetylmuramate:L-alanine ligase (ADP-forming) (rxn02286): L-alanine + UDP-N-acetyl-alpha-D-muramate + ATP => ADP + H(+) + UDP-N-acetyl-alpha-D-muramoyl-L-alanine + phosphate [cytoplasm]. Genes: peg.1254
- Undecaprenyl-diphospho-N-acetylmuramoyl-(N-acetylglucosamine)- (rxn03409): ATP + di-trans,octa-cis-undecaprenyl diphospho-[N-acetyl-alpha-D-glucosaminyl-(1->4)]-N-acetyl-alpha-D-muramoyl-L-alanyl-D-glutamyl-meso-2,6-diaminopimeloyl-D-alanyl-D-alanine + NH4(+) => ADP + undecaprenyldiphospho-N-acetyl-(N-acetyl-D-glucosaminyl)muramoyl-L-alanyl-D-glutaminyl-meso-2,6-diaminopimeloyl-D-alanyl-D-alanine + phosphate [cytoplasm]. Genes: peg.1582
- biotin-carboxyl-carrier-protein:carbon-dioxide ligase (ADP-forming) (rxn06672): hydrogencarbonate + ATP + Holo-[carboxylase] <=> ADP + Carboxybiotin-carboxyl-carrier protein + phosphate [cytoplasm]. Genes: peg.1292 and peg.1293 and peg.256
- 5-Formyltetrahydrofolate cyclo-ligase (ADP-forming) (rxn01653): (6S)-5-formyl-5,6,7,8-tetrahydrofolate + ATP => ADP + (6R)-5,10-methenyltetrahydrofolate + phosphate [cytoplasm]. Genes: peg.1923
- 5'-Phosphoribosylformylglycinamide:L-glutamine amido-ligase (ADP-forming) (rxn03084): N(2)-formyl-N(1)-(5-phospho-beta-D-ribosyl)glycinamide + ATP + L-glutamine + H2O => ADP + 2-formamido-N(1)-(5-O-phospho-beta-D-ribosyl)acetamidine + H(+) + L-glutamate + phosphate [cytoplasm]. Genes: peg.1828 and peg.1829 and peg.1831
- Xanthosine-5'-phosphate:L-glutamine amido-ligase (AMP-forming) (rxn00917): XMP + ATP + L-glutamine + H2O => GMP + diphosphate + AMP + 2 H(+) + L-glutamate [cytoplasm]. Genes: peg.1864
- deamido-NAD+:ammonia ligase (AMP-forming) (rxn00138): deamido-NAD(+) + ATP + NH4(+) => diphosphate + NAD(+) + AMP + H(+) [cytoplasm]. Genes: peg.1511
- (R)-4'-Phosphopantothenate:L-cysteine ligase (rxn09177): CTP + (R)-4'-phosphopantothenate + L-cysteine => CMP + diphosphate + H(+) + N-[(R)-4-phosphopantothenoyl]-L-cysteine [cytoplasm]. Genes: peg.1872
- 5-Phospho-D-ribosylamine:glycine ligase (ADP-forming) (rxn02895): 5-phospho-beta-D-ribosylamine + ATP + glycine => N(1)-(5-phospho-beta-D-ribosyl)glycinamide + ADP + H(+) + phosphate [cytoplasm]. Genes: peg.869
- UTP:ammonia ligase (ADP-forming) (rxn00410): UTP + ATP + NH4(+) <=> CTP + ADP + 2 H(+) + phosphate [cytoplasm]. Genes: peg.1777
- D-alanine:D-alanine ligase (ADP-forming) (rxn00851): 2 D-alanine + ATP => ADP + D-alanyl-D-alanine + H(+) + phosphate [cytoplasm]. Genes: peg.1899
- biotin:CoA ligase (AMP-forming) (rxn00792): biotinyl-5'-AMP + diphosphate => ATP + biotin + H(+) [cytoplasm]. Genes: peg.256
- UTP:L-glutamine amido-ligase (ADP-forming) (rxn00412): UTP + ATP + L-glutamine + H2O => CTP + ADP + 2 H(+) + L-glutamate + phosphate [cytoplasm]. Genes: peg.1777
- Deamido-NAD+:L-glutamine amido-ligase (AMP-forming) (rxn00190): deamido-NAD(+) + ATP + L-glutamine + H2O => diphosphate + NAD(+) + AMP + H(+) + L-glutamate [cytoplasm]. Genes: peg.1512
- UDP-N-acetylmuramoyl-L-alanyl-D-glutamate:(L)-meso-2,6-diaminoheptanedioate gamma-ligase (ADP-forming) (rxn02011): ATP + UDP-N-acetyl-alpha-D-muramoyl-L-alanyl-D-glutamate + meso-2,6-diaminopimelate => ADP + UDP-N-acetyl-alpha-D-muramoyl-L-alanyl-gamma-D-glutamyl-meso-2,6-diaminopimelate + H(+) + phosphate [cytoplasm]. Genes: peg.131
- cobyrinate:L-glutamine amido-ligase (ADP-forming) (rxn06979): 2 ADP + Cob(II)yrinate diamide + 3 H(+) + 2 L-glutamate + 2 phosphate <=> 2 ATP + cob(II)yrinate + 2 L-glutamine + 2 H2O [cytoplasm]. Genes: peg.2030
- L-Citrulline:L-aspartate ligase (AMP-forming) (rxn01434): diphosphate + AMP + Argininosuccinic acid <=> L-aspartate + ATP + L-citrulline [cytoplasm]. Genes: peg.315
- Undecaprenyl-diphospho-N-acetylmuramoyl-(N-acetylglucosamine)-L-alanyl-gamma-D-glutamyl-L-lysyl-D-alanyl-D-alanine:ammonia ligase (ADP-forming) (rxn03407): beta-D-GlcNAc-(1->4)-Mur2Ac(oyl-L-Ala-gamma-D-Glu-L-Lys-D-Ala-D-Ala)-di-trans,octa-cis-undecaprenyl diphosphate + ATP + NH4(+) => ADP + beta-D-GlcNAc-(1->4)-Mur2Ac(oyl-L-Ala-D-isoglutaminyl-L-Lys-D-Ala-D-Ala)-di-trans,octa-cis-undecaprenyl diphosphate + H(+) + phosphate [cytoplasm]. Genes: peg.1582
- UDP-N-acetylmuramoyl-L-alanine:D-glutamate ligase(ADP-forming) (rxn02008): ATP + D-glutamate + UDP-N-acetyl-alpha-D-muramoyl-L-alanine => ADP + UDP-N-acetyl-alpha-D-muramoyl-L-alanyl-D-glutamate + H(+) + phosphate [cytoplasm]. Genes: peg.1251
- R05225 (rxn03540): 4 ADP + adenosylcob(III)yrate + 4 H(+) + 4 L-glutamate + 4 phosphate <=> 4 ATP + adenosylcob(III)yrinate a,c-diamide + 4 L-glutamine + 4 H2O [cytoplasm]. Genes: peg.2053
- adenosylcobyric acid:(R)-1-aminopropan-2-ol ligase (ADP-forming) (rxn05054): (R)-1-aminopropan-2-ol + ATP + adenosylcob(III)yrate <=> ADP + adenosylcob(III)inamide + H(+) + phosphate [cytoplasm]. Genes: peg.2049
- adenosylcobyric acid:(R)-1-aminopropan-2-yl phosphate ligase (rxn04384): ADP + adenosylcob(III)inamide phosphate + H(+) + phosphate <=> (R)-1-aminopropan-2-yl phosphate + ATP + adenosylcob(III)yrate [cytoplasm]. Genes: peg.2049
- 1-(5-Phosphoribosyl)-5-amino-4-carboxyimidazole:L-aspartate ligase (ADP-forming) (rxn03147): L-aspartate + ATP + 5-amino-1-(5-phospho-D-ribosyl)imidazole-4-carboxylate => (2S)-2-[5-amino-1-(5-phospho-beta-D-ribosyl)imidazole-4-carboxamido]succinate + ADP + 2 H(+) + phosphate [cytoplasm]. Genes: peg.1827
- IMP:L-aspartate ligase (GDP-forming) (rxn00838): IMP + GTP + L-aspartate + 2 H(+) => GDP + N6-(1,2-Dicarboxyethyl)-AMP + phosphate [cytoplasm]. Genes: peg.253
- hydrogen-carbonate:L-glutamine amido-ligase (ADP-forming, carbamate-phosphorylating) (rxn00414): hydrogencarbonate + 2 ATP + L-glutamine + H2O => 2 ADP + carbamoyl phosphate + 2 H(+) + L-glutamate + phosphate [cytoplasm]. Genes: peg.311 and peg.525

Group: Ligases: forming carbon-nitrogen bonds (EC 6.3)
